Degradation of flavonoids - Frateuria edaphi
KEGG pathway fed00946
Organism: Frateuria edaphi (Prokaryotes > Bacteria > other Gammaproteobacteria > Frateuria)
Derived from the reference map by orthology, which does not show that the pathway is active here.
Class: Metabolism > Biosynthesis of other secondary metabolites

Flavonoids are polyphenolic compounds with the C6-C3-C6 skeleton structure. Natural flavonoids, including their O-glycoside and C-glycoside forms, are synthesized as plant secondary metabolites and thus ubiquitously found in foods of plant origin. Because of the potential health benefits of dietary flavonoids, there has been much interest in characterizing the involvement of gut microbiome and identifying key metabolites and their interactions. For example, equol metabolized from soy products is known to have estrogenic activity.

Reactions:
- Daidzin => Daidzein. Daidzin + H2O <=> Daidzein + beta-D-Glucose (R13051, EC 3.2.1.21). Catalysed by beta-glucosidase: bglX (LQ772_11545).
- Genistin => Genistein. Genistin + H2O <=> Genistein + beta-D-Glucose (R13052, EC 3.2.1.21). Catalysed by beta-glucosidase: bglX.
- Isoquercitrin => Quercetin. Isoquercitrin + H2O <=> Quercetin + beta-D-Glucose (R13065, EC 3.2.1.21). Catalysed by beta-glucosidase: bglX.
- Naringenin 7-O-beta-D-glucoside => Naringenin. Naringenin 7-O-beta-D-glucoside + H2O <=> Naringenin + beta-D-Glucose (R13081, EC 3.2.1.21). Catalysed by beta-glucosidase: bglX.
